# Drug metabolism - cytochrome P450 - Vespa crabro (European hornet)
KEGG pathway vcrb00982
Organism: Vespa crabro (European hornet) (Eukaryotes > Animals > Insects > Hymenoptera)
Genes are placed on KEGG's reference pathway by orthology. The organism may not use every step.
Class: Metabolism > Xenobiotics biodegradation and metabolism

[Reactions]
  Morphine (BAN) => Morphine-3-glucuronide. Morphine + UDP-glucuronate <=> Morphine-3-glucuronide + UDP (R08262, EC 2.4.1.17). Catalysed by glucuronosyltransferase: 124422089, 124425382, 124425911, 124426097, 124428047, 124431734.
  Morphine (BAN) => Morphine-6-glucuronide. Morphine + UDP-glucuronate <=> Morphine-6-glucuronide + UDP (R08263, EC 2.4.1.17). Catalysed by glucuronosyltransferase: 124422089, 124425382, 124425911, 124426097, 124428047, 124431734.
  Codeine (USP) => Codeine-6-glucuronide. UDP-glucuronate + Codeine <=> UDP + Codeine-6-glucuronide (R08261, EC 2.4.1.17). Catalysed by glucuronosyltransferase: 124422089, 124425382, 124425911, 124426097, 124428047, 124431734.
  Aldophosphamide => 4-Glutathionyl cyclophosphamide. Aldophosphamide + Glutathione <=> 4-Glutathionyl cyclophosphamide + H2O (R08280, EC 2.5.1.18). Catalysed by glutathione S-transferase: 124422601, 124423697, 124427913, 124429198, gfzf (124431284), 124432368, 124433014; prostaglandin-H2 D-isomerase / glutathione transferase: GstS4 (124424296), 124429055.
  Aldophosphamide => Alcophosphamide. Aldophosphamide + NADH + H+ <=> Alcophosphamide + NAD+ (R08281, EC 1.1.1.1). Catalysed by S-(hydroxymethyl)glutathione dehydrogenase / alcohol dehydrogenase: Fdh (124429580).
  Aldophosphamide => Carboxyphosphamide. Aldophosphamide + NAD+ + H2O <=> Carboxyphosphamide + NADH + H+ (R08282, EC 1.2.1.5). Catalysed by aldehyde dehydrogenase (NAD(P)+): Aldh-III (124425917).
  Aldophosphamide => Carboxyphosphamide. Aldophosphamide + NADP+ + H2O <=> Carboxyphosphamide + NADPH + H+ (R08283, EC 1.2.1.5). Catalysed by aldehyde dehydrogenase (NAD(P)+): Aldh-III.
  2-Phenyl-1,3-propanediol monocarbamate => 3-Carbamoyl-2-phenylpropionaldehyde. 2-Phenyl-1,3-propanediol monocarbamate + NAD+ <=> 3-Carbamoyl-2-phenylpropionaldehyde + NADH + H+ (R08306, EC 1.1.1.1). Catalysed by S-(hydroxymethyl)glutathione dehydrogenase / alcohol dehydrogenase: Fdh.
  3-Carbamoyl-2-phenylpropionaldehyde => 3-Carbamoyl-2-phenylpropionic acid. 3-Carbamoyl-2-phenylpropionaldehyde + NAD+ + H2O <=> 3-Carbamoyl-2-phenylpropionic acid + NADH + H+ (R08307, EC 1.2.1.5). Catalysed by aldehyde dehydrogenase (NAD(P)+): Aldh-III.
  4-Hydroxy-5-phenyltetrahydro-1,3-oxazin-2-one => 5-Phenyl-1,3-oxazinane-2,4-dione. 4-Hydroxy-5-phenyltetrahydro-1,3-oxazin-2-one + NAD+ <=> 5-Phenyl-1,3-oxazinane-2,4-dione + NADH + H+ (R08310, EC 1.1.1.1). Catalysed by S-(hydroxymethyl)glutathione dehydrogenase / alcohol dehydrogenase: Fdh.
